One subsystem of AGORA2 Parabacteroides distasonis ERR1022415, a genome-scale metabolic model of Parabacteroides distasonis ERR1022415, version 2.01: 20 reactions and 21 genes.
Reactions are grouped by the subsystem they have in other AGORA2 strains.

reaction | equation | compartment | EC | gene rule | PMID
aspartate kinase, irreversible | L-aspartate + ATP -> 4-Phospho-L-aspartate + ADP | cytoplasm | - | ERR1022415.contigs.RAST.CDS.1729 or ERR1022415.contigs.RAST.CDS.931 or ERR1022415.contigs.RAST.CDS.1216 | -
aspartate-semialdehyde dehydrogenase | L-Aspartate 4-semialdehyde + NADP+ + phosphate <-> 4-Phospho-L-aspartate + H+ + NADPH | cytoplasm | 1.2.1.11 | ERR1022415.contigs.RAST.CDS.2851 | -
Choline sulfate sulfohydrolase | Choline sulfate + H2O -> Choline + H+ + sulfate | cytoplasm | 3.1.6.6 | ERR1022415.contigs.RAST.CDS.1237 or ERR1022415.contigs.RAST.CDS.4633 | -
glycerate dehydrogenase | H+ + 3-hydroxypyruvate + NADH <-> D-glycerate + NAD+ | cytoplasm | 1.1.1.29 | ERR1022415.contigs.RAST.CDS.1825 or ERR1022415.contigs.RAST.CDS.2461 | -
Glycerate dehydrogenase (NADP) | H+ + 3-hydroxypyruvate + NADPH <-> D-glycerate + NADP+ | cytoplasm | 1.1.1.79, 1.1.1.81 | ERR1022415.contigs.RAST.CDS.2461 or ERR1022415.contigs.RAST.CDS.1825 | -
homoserine dehydrogenase (NADH) | L-homoserine + NAD+ <-> L-Aspartate 4-semialdehyde + H+ + NADH | cytoplasm | 1.1.1.3 | ERR1022415.contigs.RAST.CDS.1729 | -
homoserine dehydrogenase (NADPH) | L-homoserine + NADP+ <-> L-Aspartate 4-semialdehyde + H+ + NADPH | cytoplasm | 1.1.1.3 | ERR1022415.contigs.RAST.CDS.1729 | -
homoserine kinase | ATP + L-homoserine -> ADP + H+ + O-phosphonato-L-homoserine(2-) | cytoplasm | 2.7.1.39 | - | -
Threonine Synthase | H2O + O-phosphonato-L-homoserine(2-) -> phosphate + L-threonine | cytoplasm | 4.2.3.1 | ERR1022415.contigs.RAST.CDS.1731 | -
Threonine aldolase | L-threonine -> Acetaldehyde + Glycine | cytoplasm | - | ERR1022415.contigs.RAST.CDS.3963 | -
glycine-cleavage complex | Glycine + H+ + Lipoylprotein -> S-Aminomethyldihydrolipoylprotein + CO2 | cytoplasm | 1.4.4.2 | ERR1022415.contigs.RAST.CDS.809 | -
glycine cleavage complex | S-Aminomethyldihydrolipoylprotein + 5,6,7,8-Tetrahydrofolate -> Dihydrolipolprotein + 5,10-Methylenetetrahydrofolate + Ammonium | cytoplasm | 2.1.2.10 | ERR1022415.contigs.RAST.CDS.1667 and ERR1022415.contigs.RAST.CDS.2910 | -
glycine-cleavage complex | Dihydrolipolprotein + NAD+ -> H+ + Lipoylprotein + NADH | cytoplasm | 1.8.1.4 | ERR1022415.contigs.RAST.CDS.1050 or (ERR1022415.contigs.RAST.CDS.2910 and ERR1022415.contigs.RAST.CDS.809) or (unknown gene and ERR1022415.contigs.RAST.CDS.2910 and unknown gene) | -
Glycine Hydroxymethyltransferase, Reversible | L-serine + 5,6,7,8-Tetrahydrofolate <-> Glycine + H2O + 5,10-Methylenetetrahydrofolate | cytoplasm | 2.1.2.1 | ERR1022415.contigs.RAST.CDS.468 | -
glycine C-acetyltransferase | Acetyl-CoA + Glycine <-> L-2-amino-3-oxobutanoic acid + CoA | cytoplasm | 2.3.1.29 | ERR1022415.contigs.RAST.CDS.3464 | -
L-threonine dehydrogenase | NAD+ + L-threonine -> L-2-amino-3-oxobutanoic acid + H+ + NADH | cytoplasm | 1.1.1.103 | ERR1022415.contigs.RAST.CDS.3465 | -
L-Threonine Deaminase | L-threonine -> 2-Oxobutanoate + Ammonium | cytoplasm | 4.3.1.19 | ERR1022415.contigs.RAST.CDS.992 | -
3-Phospho-D-glycerateNAD+ 2-oxidoreductase | 3-Phospho-D-glycerate + NAD+ <-> 3-phosphonatooxypyruvate(3-) + H+ + NADH | cytoplasm | 1.1.1.95 | ERR1022415.contigs.RAST.CDS.398 | -
Phosphoserine Transaminase | 3-phosphonatooxypyruvate(3-) + L-glutamate -> 2-Oxoglutarate + O-Phospho-L-serine | cytoplasm | 2.6.1.52 | ERR1022415.contigs.RAST.CDS.397 | -
Phosphoserine Phosphatase (L-Serine) | H2O + O-Phospho-L-serine -> phosphate + L-serine | cytoplasm | 3.1.3.3 | ERR1022415.contigs.RAST.CDS.764 | -

Genes: ERR1022415.contigs.RAST.CDS.2851, ERR1022415.contigs.RAST.CDS.1729, ERR1022415.contigs.RAST.CDS.931, ERR1022415.contigs.RAST.CDS.1216, ERR1022415.contigs.RAST.CDS.1237, ERR1022415.contigs.RAST.CDS.4633, ERR1022415.contigs.RAST.CDS.809, ERR1022415.contigs.RAST.CDS.1667, ERR1022415.contigs.RAST.CDS.2910, ERR1022415.contigs.RAST.CDS.1050, ERR1022415.contigs.RAST.CDS.468, ERR1022415.contigs.RAST.CDS.3464, ERR1022415.contigs.RAST.CDS.1825, ERR1022415.contigs.RAST.CDS.2461, ERR1022415.contigs.RAST.CDS.398, ERR1022415.contigs.RAST.CDS.397, ERR1022415.contigs.RAST.CDS.764, ERR1022415.contigs.RAST.CDS.3963, ERR1022415.contigs.RAST.CDS.3465, ERR1022415.contigs.RAST.CDS.992, ERR1022415.contigs.RAST.CDS.1731

Subsystem: Glycine, serine, alanine, and threonine metabolism